# Bacterial chemotaxis - Mycobacterium vicinigordonae
KEGG pathway mgor02030
Organism: Mycobacterium vicinigordonae (Prokaryotes > Bacteria > Actinomycetota > Mycobacterium)
Genes are placed on KEGG's reference pathway by orthology. The organism may not use every step.
Class: Cellular Processes > Cell motility

Chemotaxis is the process by which cells sense chemical gradients in their environment and then move towards more favorable conditions. In chemotaxis, events at the receptors control autophosphorylation of the CheA histidine kinase, and the phosphohistidine is the substrate for the response regulator CheY, which catalyzes the transfer of the phosphoryl group to a conserved aspartate. The resulting CheY-P can interact with the switch mechanism in the motor. This interaction causes a change in behavior, such as in direction or speed of rotation of flagella.

[Genes]
H0P51_26480: chemotaxis protein CheB [K03412; EC 3.1.1.61, 3.5.1.44]
H0P51_26495: chemotaxis protein CheB [K03412; EC 3.1.1.61, 3.5.1.44]
H0P51_26490: PAS domain S-box protein [K00575; EC 2.1.1.80]
